MapMan bin: Chromatin organisation > nucleosome remodeling > other chromatin remodeling activities > SSO1653-like group > chromatin remodeling factor (SHPRH)
Species: Marchantia polymorpha
Database: MapMan bin assignment (PLAZA 5.0)
Identifier: 12.4.8.2.1
Parent bin: Chromatin organisation > nucleosome remodeling > other chromatin remodeling activities > SSO1653-like group

Genes assigned to this bin (2):
- Mapoly0059s0106
- Mapoly0021s0042
